Regulon: Migut.N02799 targets
Species: Mimulus guttatus
Database: PlantRegMap
Method: promoter scan with the factor's binding motif, no further support

Genes with the motif in their promoter (1095):
Migut.J01457, Migut.D01494, Migut.F01183, Migut.N02133, Migut.K00526, Migut.E01456, Migut.B01077, Migut.B00183, Migut.N00681, Migut.J01141, Migut.H01125, Migut.M01702, Migut.D00694, Migut.O00364, Migut.J00315, Migut.J01523, Migut.D01276, Migut.M01147, Migut.B01910, Migut.C00022, Migut.D00220, Migut.B00024, Migut.F01925, Migut.O00472, Migut.K01436,
Migut.K01001, Migut.M01578, Migut.B01555, Migut.C00496, Migut.N01133, Migut.F01842, Migut.N03316, Migut.J01768, Migut.I00627, Migut.H02451, Migut.H00095, Migut.O00326, Migut.D00801, Migut.A00443, Migut.L01659, Migut.D00608, Migut.M01009, Migut.O00781, Migut.G00978, Migut.I01004, Migut.L01991, Migut.N03162, Migut.H02463, Migut.M01314, Migut.N01521,
Migut.B01076, Migut.N02736, Migut.K00580, Migut.F00617, Migut.C01201, Migut.K01314, Migut.L00311, Migut.L00555, Migut.N03251, Migut.K00657, Migut.E01295, Migut.M01202, Migut.M01709, Migut.E00931, Migut.N02282, Migut.L00034, Migut.L00862, Migut.H00471, Migut.N02317, Migut.E00436, Migut.G00437, Migut.C01214, Migut.F01433, Migut.C00468, Migut.M01312,
Migut.F01196, Migut.A00693, Migut.D02378, Migut.B00716, Migut.N02707, Migut.D02502, Migut.N00976, Migut.H01349, Migut.H00573, Migut.B00551, Migut.J00701, Migut.J01470, Migut.K01071, Migut.J00008, Migut.H01739, Migut.K01342, Migut.M01457, Migut.F00296, Migut.F01214, Migut.A00100, Migut.K00356, Migut.K01407, Migut.D01671, Migut.B00029, Migut.F00739,
Migut.F00718, Migut.B00435, Migut.N01756, Migut.C01151, Migut.M01814, Migut.H00826, Migut.D00359, Migut.D00049, Migut.C00410, Migut.N00577, Migut.N00720, Migut.C00749, Migut.N01061, Migut.J00548, Migut.O00034, Migut.L00886, Migut.K00908, Migut.K01034, Migut.M02000, Migut.M01232, Migut.G01072, Migut.J01584, Migut.B01700, Migut.M00617, Migut.J00032,
Migut.L01742, Migut.H00217, Migut.O00222, Migut.M00293, Migut.E01750, Migut.N02514, Migut.K01341, Migut.F01481, Migut.F00906, Migut.M01892, Migut.N01152, Migut.O00509, Migut.H00070, Migut.M01128, Migut.H01523, Migut.G00478, Migut.F01083, Migut.L01767, Migut.D00092, Migut.B00817, Migut.H00938, Migut.E00286, Migut.J00359, Migut.E00019, Migut.E00419,
Migut.F00108, Migut.H02183, Migut.N01556, Migut.C00925, Migut.N00627, Migut.L01526, Migut.J00406, Migut.J00355, Migut.F00299, Migut.E01706, Migut.F02059, Migut.C00741, Migut.B00961, Migut.J01759, Migut.C00575, Migut.L00468, Migut.K01372, Migut.M01743, Migut.H01366, Migut.G00682, Migut.K01261, Migut.N01783, Migut.F01708, Migut.H00613, Migut.F01231,
Migut.H01015, Migut.E00170, Migut.A00082, Migut.D00305, Migut.K01005, Migut.G00197, Migut.J00358, Migut.E00821, Migut.J01763, Migut.F00847, Migut.D00705, Migut.H00732, Migut.D00666, Migut.I00598, Migut.I00898, Migut.B01490, Migut.D00044, Migut.K00184, Migut.H01799, Migut.O00125, Migut.H01595, Migut.N02455, Migut.D01445, Migut.E01028, Migut.G01142,
Migut.N00766, Migut.N00318, Migut.D01064, Migut.H01915, Migut.I00037, Migut.L01303, Migut.M00090, Migut.H00245, Migut.B01274, Migut.F00871, Migut.L01682, Migut.F00644, Migut.E00771, Migut.E00336, Migut.F01951, Migut.L01983, Migut.G00655, Migut.H00081, Migut.L00024, Migut.F01114, Migut.N01352, Migut.J00033, Migut.A00525, Migut.B00925, Migut.C00716,
Migut.B00390, Migut.L01459, Migut.B01829, Migut.N01319, Migut.H00373, Migut.D00703, Migut.D00072, Migut.M00767, Migut.J01302, Migut.N00944, Migut.C00737, Migut.L01873, Migut.B00064, Migut.J00589, Migut.B00763, Migut.J00471, Migut.N03346, Migut.F00937, Migut.C00810, Migut.L02038, Migut.H00656, Migut.A00900, Migut.F01147, Migut.L01471, Migut.G00754,
Migut.I00554, Migut.B00346, Migut.J01841, Migut.F01236, Migut.N00250, Migut.F00869, Migut.H01937, Migut.J00867, Migut.O00195, Migut.B01297, Migut.M01228, Migut.N02916, Migut.N01445, Migut.B01841, Migut.E01102, Migut.K01232, Migut.M01373, Migut.N03296, Migut.E01810, Migut.N00401, Migut.N00941, Migut.H00747, Migut.E00158, Migut.D02299, Migut.A00140,
Migut.L01298, Migut.L00712, Migut.C00297, Migut.N00381, Migut.L01054, Migut.F00508, Migut.H00144, Migut.C00977, Migut.N02859, Migut.H00437, Migut.H02205, Migut.E01457, Migut.D02168, Migut.A00806, Migut.D02163, Migut.E01096, Migut.J01530, Migut.L01909, Migut.H00524, Migut.L01997, Migut.O00033, Migut.M01028, Migut.J00011, Migut.K01323, Migut.F00054,
Migut.N01874, Migut.L01329, Migut.M01127, Migut.I00455, Migut.G00983, Migut.K00279, Migut.J00051, Migut.H00120, Migut.L00211, Migut.I00805, Migut.N00939, Migut.J01395, Migut.J00522, Migut.K01190, Migut.H02230, Migut.G00980, Migut.H02370, Migut.B01190, Migut.K01345, Migut.M01767, Migut.E01104, Migut.M01299, Migut.B00730, Migut.F01399, Migut.B01066,
Migut.B01917, Migut.E01560, Migut.N00792, Migut.N02363, Migut.F02025, Migut.N02917, Migut.D01123, Migut.N03118, Migut.E01708, Migut.J00490, Migut.I00418, Migut.F01408, Migut.O00300, Migut.H01361, Migut.N02538, Migut.K00038, Migut.J00411, Migut.B01111, Migut.I00957, Migut.N01757, Migut.H01592, Migut.N01892, Migut.M00771, Migut.M00159, Migut.N01539,
Migut.F00349, Migut.B00357, Migut.G01035, Migut.N02535, Migut.H02064, Migut.H00127, Migut.I00961, Migut.I01062, Migut.F00090, Migut.A00840, Migut.G01314, Migut.J00546, Migut.A00543, Migut.E00004, Migut.H02453, Migut.N02683, Migut.H00436, Migut.M00300, Migut.H01219, Migut.L01686, Migut.D00782, Migut.M00127, Migut.J01333, Migut.N02757, Migut.H01018,
Migut.B00513, Migut.G00982, Migut.C00219, Migut.J00619, Migut.H00911, Migut.B01014, Migut.A00928, Migut.M01992, Migut.E00953, Migut.B01256, Migut.D00599, Migut.N02249, Migut.I00461, Migut.E00430, Migut.N00085, Migut.B00740, Migut.H01925, Migut.E00182, Migut.N01775, Migut.O00252, Migut.L01627, Migut.I00710, Migut.H02485, Migut.C00509, Migut.M01248,
Migut.E00302, Migut.E00413, Migut.C00616, Migut.N00478, Migut.F00501, Migut.G00778, Migut.D01238, Migut.H00227, Migut.J00409, Migut.B00610, Migut.J00126, Migut.N00500, Migut.M00483, Migut.H00939, Migut.F02110, Migut.G00357, Migut.H01566, Migut.K00115, Migut.E01710, Migut.F00374, Migut.L00567, Migut.N01301, Migut.M00516, Migut.J01416, Migut.N03141,
Migut.K00213, Migut.H00376, Migut.A00561, Migut.F00846, Migut.D01052, Migut.G00712, Migut.H00917, Migut.M00075, Migut.M01119, Migut.B00882, Migut.F00529, Migut.C01193, Migut.E00750, Migut.H00825, Migut.F01899, Migut.G00418, Migut.H02174, Migut.L01915, Migut.N00154, Migut.C01202, Migut.N00648, Migut.F00796, Migut.O00197, Migut.J01071, Migut.J00438,
Migut.K01360, Migut.F00180, Migut.D02160, Migut.N00072, Migut.F00430, Migut.D02183, Migut.C01044, Migut.L00322, Migut.E01424, Migut.H02188, Migut.H00326, Migut.J00866, Migut.B00288, Migut.K00709, Migut.K01082, Migut.D00266, Migut.N02357, Migut.N02192, Migut.K00094, Migut.C00004, Migut.N01776, Migut.G00629, Migut.A00730, Migut.L01856, Migut.K00009,
Migut.N02803, Migut.B00240, Migut.B00285, Migut.M00141, Migut.B01915, Migut.D01043, Migut.L01888, Migut.I00113, Migut.J00180, Migut.G00622, Migut.B01071, Migut.D02518, Migut.F01679, Migut.J00846, Migut.N00392, Migut.F00643, Migut.O00700, Migut.L01555, Migut.L00507, Migut.F01630, Migut.H01211, Migut.E01622, Migut.H01621, Migut.N02638, Migut.F00301,
Migut.J00879, Migut.B00933, Migut.F00730, Migut.K00567, Migut.M00569, Migut.H00242, Migut.H00641, Migut.I00973, Migut.K01148, Migut.K00994, Migut.H00910, Migut.D01280, Migut.F00767, Migut.D01458, Migut.N01112, Migut.O00746, Migut.I00158, Migut.G00190, Migut.G01134, Migut.E01519, Migut.L01632, Migut.C01121, Migut.N00555, Migut.K00742, Migut.H00918,
Migut.B01003, Migut.M00797, Migut.N02163, Migut.L00704, Migut.J01829, Migut.M00247, Migut.H02087, Migut.H00146, Migut.E00858, Migut.B00057, Migut.M01793, Migut.A00762, Migut.E00410, Migut.H01605, Migut.N02950, Migut.N00593, Migut.L01088, Migut.G00481, Migut.N00812, Migut.K01009, Migut.D00756, Migut.D01491, Migut.H00617, Migut.F00697, Migut.M00758,
Migut.D01999, Migut.D00316, Migut.L00849, Migut.E01321, Migut.J00496, Migut.N02975, Migut.D00906, Migut.K00393, Migut.I00406, Migut.F02003, Migut.N02972, Migut.M00416, Migut.J00966, Migut.D02069, Migut.D01687, Migut.H02444, Migut.A00761, Migut.J00720, Migut.F01067, Migut.C01142, Migut.H01460, Migut.D00709, Migut.F01015, Migut.O00525, Migut.F00733,
Migut.M01684, Migut.H02402, Migut.C00852, Migut.J01643, Migut.D00842, Migut.N00565, Migut.O00876, Migut.N00542, Migut.L00067, Migut.F01245, Migut.A01235, Migut.A00512, Migut.H01888, Migut.M00781, Migut.M00913, Migut.L00772, Migut.B01817, Migut.H00275, Migut.E00889, Migut.M01751, Migut.L01561, Migut.F00562, Migut.L00317, Migut.N03041, Migut.L01323,
Migut.M01468, Migut.H01142, Migut.C01053, Migut.C01074, Migut.E01330, Migut.N00538, Migut.E00791, Migut.O00750, Migut.O00904, Migut.A00242, Migut.L01721, Migut.D00429, Migut.A00072, Migut.N00348, Migut.N00382, Migut.G00585, Migut.J00353, Migut.N01599, Migut.G00158, Migut.H00510, Migut.L00094, Migut.L01977, Migut.D01708, Migut.C01119, Migut.E00718,
Migut.M01998, Migut.G00314, Migut.F01873, Migut.N01818, Migut.N01030, Migut.E01452, Migut.H01536, Migut.J00964, Migut.D00154, Migut.F00230, Migut.D00151, Migut.E01514, Migut.H01647, Migut.D00048, Migut.B01895, Migut.N02273, Migut.F00577, Migut.O00556, Migut.E00202, Migut.C01213, Migut.L01164, Migut.K01270, Migut.N00168, Migut.B01320, Migut.A01021,
Migut.M01988, Migut.I00854, Migut.E00309, Migut.F00531, Migut.B01161, Migut.A00792, Migut.J00090, Migut.B01802, Migut.K01344, Migut.J01732, Migut.H00064, Migut.L00335, Migut.H00185, Migut.A01172, Migut.C00430, Migut.G01274, Migut.F01687, Migut.N02969, Migut.A00099, Migut.H01385, Migut.D00099, Migut.L00401, Migut.I00945, Migut.H02066, Migut.C00920,
Migut.L01535, Migut.B00974, Migut.H01738, Migut.N02373, Migut.G00805, Migut.L01588, Migut.M00454, Migut.J01875, Migut.F01290, Migut.H01899, Migut.N02181, Migut.F00089, Migut.F00741, Migut.O00183, Migut.C00221, Migut.B00989, Migut.H00724, Migut.L01115, Migut.L01523, Migut.H01596, Migut.I01196, Migut.N02559, Migut.N00290, Migut.A00166, Migut.J00374,
Migut.B00119, Migut.G00157, Migut.N01617, Migut.H00704, Migut.J01054, Migut.G00620, Migut.J01739, Migut.I00557, Migut.I00020, Migut.N01533, Migut.M00798, Migut.D00431, Migut.A00969, Migut.L01696, Migut.D02519, Migut.N01576, Migut.N00665, Migut.D02555, Migut.I00532, Migut.H02048, Migut.N01991, Migut.B01282, Migut.M00148, Migut.C00453, Migut.D01804,
Migut.N01439, Migut.N03238, Migut.M01861, Migut.N00480, Migut.C01412, Migut.F00181, Migut.A00065, Migut.E00212, Migut.L00518, Migut.F01724, Migut.A00139, Migut.N01609, Migut.C00306, Migut.E01752, Migut.F01323, Migut.M01519, Migut.J01350, Migut.E01271, Migut.I01186, Migut.E01393, Migut.D01592, Migut.I00792, Migut.E00284, Migut.A00908, Migut.B00243,
Migut.N02430, Migut.L00638, Migut.O00630, Migut.N00336, Migut.H01340, Migut.N00285, Migut.M01389, Migut.D01095, Migut.I01195, Migut.B01680, Migut.D01742, Migut.M01012, Migut.M01755, Migut.O00899, Migut.G01251, Migut.F02027, Migut.H00449, Migut.C01001, Migut.O00043, Migut.N00333, Migut.N02462, Migut.B00680, Migut.D02423, Migut.B00278, Migut.H01255,
Migut.M00908, Migut.A00901, Migut.L00420, Migut.N01269, Migut.J00354, Migut.L01650, Migut.M01614, Migut.A00880, Migut.F01731, Migut.M01633, Migut.K00983, Migut.I00463, Migut.E01259, Migut.M00459, Migut.K00906, Migut.N02264, Migut.N01488, Migut.G00028, Migut.J00274, Migut.A00918, Migut.E01332, Migut.A00611, Migut.N03239, Migut.H02057, Migut.H01375,
Migut.N00011, Migut.J00727, Migut.M00472, Migut.D00246, Migut.G00027, Migut.A00632, Migut.J01397, Migut.J01536, Migut.O00009, Migut.O00056, Migut.D00428, Migut.M01490, Migut.J00902, Migut.G00103, Migut.O00853, Migut.B00717, Migut.E01778, Migut.B00176, Migut.F01974, Migut.L00410, Migut.L00557, Migut.J00981, Migut.F01436, Migut.J01332, Migut.F00248,
Migut.D01882, Migut.N00452, Migut.M00086, Migut.K00348, Migut.H00310, Migut.M01703, Migut.N01466, Migut.D01265, Migut.L01510, Migut.K00672, Migut.E00502, Migut.H00892, Migut.E01312, Migut.O00162, Migut.B01772, Migut.M01148, Migut.F00500, Migut.J01836, Migut.N02525, Migut.L01367, Migut.D00347, Migut.K00312, Migut.H01017, Migut.K01438, Migut.A00494,
Migut.C00380, Migut.H00145, Migut.D00355, Migut.D01690, Migut.D00918, Migut.L00085, Migut.B00307, Migut.C00828, Migut.C00455, Migut.H00561, Migut.G00468, Migut.H02377, Migut.D02424, Migut.N00657, Migut.N02052, Migut.D01552, Migut.F01235, Migut.H02382, Migut.K01080, Migut.L01886, Migut.B00600, Migut.G00112, Migut.A00199, Migut.C00454, Migut.N03164,
Migut.C00773, Migut.E01763, Migut.C01023, Migut.B00934, Migut.E00206, Migut.K00963, Migut.M00460, Migut.I00472, Migut.K01343, Migut.M01313, Migut.C00630, Migut.K00210, Migut.O00745, Migut.N00259, Migut.J00752, Migut.M00227, Migut.K00037, Migut.I00326, Migut.I00668, Migut.F00782, Migut.I00596, Migut.H00098, Migut.H02142, Migut.H00206, Migut.L01658,
Migut.H00077, Migut.L01916, Migut.N01612, Migut.F00566, Migut.N00523, Migut.N01091, Migut.L01778, Migut.M01222, Migut.B01681, Migut.C00774, Migut.K01319, Migut.M00264, Migut.E00809, Migut.C00237, Migut.E00936, Migut.D00853, Migut.M01008, Migut.B01809, Migut.J00101, Migut.N02051, Migut.B00110, Migut.N01323, Migut.O00249, Migut.A00766, Migut.I00191,
Migut.H01499, Migut.F01852, Migut.L01677, Migut.N01796, Migut.K00762, Migut.N00074, Migut.F01002, Migut.F01627, Migut.H01273, Migut.G00603, Migut.J00122, Migut.E01712, Migut.N02551, Migut.B01403, Migut.G00979, Migut.N01773, Migut.H00121, Migut.H00360, Migut.C00473, Migut.D02517, Migut.H01635, Migut.M00431, Migut.C01287, Migut.M00599, Migut.B00230,
Migut.H00106, Migut.E00235, Migut.G00062, Migut.M01476, Migut.D00588, Migut.I00033, Migut.H00073, Migut.L00836, Migut.H01718, Migut.F01443, Migut.I00499, Migut.E00820, Migut.E01643, Migut.B00078, Migut.I00584, Migut.H01116, Migut.G00975, Migut.D01318, Migut.N01555, Migut.F01350, Migut.B01332, Migut.N00516, Migut.D02439, Migut.J00738, Migut.D01741,
Migut.B01556, Migut.F01094, Migut.H02254, Migut.M00129, Migut.L00690, Migut.D00945, Migut.O00524, Migut.N03062, Migut.K00532, Migut.N02630, Migut.C00632, Migut.K00961, Migut.M00989, Migut.O00290, Migut.I00674, Migut.H00250, Migut.G01091, Migut.L01072, Migut.F00696, Migut.H02413, Migut.F00649, Migut.B00659, Migut.M01150, Migut.M01106, Migut.G00758,
Migut.M00584, Migut.N01408, Migut.J00385, Migut.D01547, Migut.D00375, Migut.O00572, Migut.L00753, Migut.N00253, Migut.M00788, Migut.I00521, Migut.M00744, Migut.L00558, Migut.O00064, Migut.D00522, Migut.L01525, Migut.N02824, Migut.J01107, Migut.J01448, Migut.B00213, Migut.K00422, Migut.B01670, Migut.M00236, Migut.E01022, Migut.N02696, Migut.G00976,
Migut.E00885, Migut.M01804, Migut.F01790, Migut.B01352, Migut.J00451, Migut.E01386, Migut.H02531, Migut.M01902, Migut.H01189, Migut.M00466, Migut.N01258, Migut.D00838, Migut.B01916, Migut.K00881, Migut.E01600, Migut.B01363, Migut.C01341, Migut.D02302, Migut.M01593, Migut.D01645, Migut.D01722, Migut.A00911, Migut.H02373, Migut.N00073, Migut.A00126,
Migut.D00421, Migut.H00438, Migut.F01211, Migut.G00732, Migut.D00475, Migut.G00196, Migut.M01594, Migut.H00097, Migut.F01500, Migut.L00851, Migut.J00136, Migut.K00513, Migut.M01090, Migut.A01133, Migut.F00323, Migut.H01007, Migut.N01859, Migut.F01275, Migut.N02961, Migut.M00333, Migut.B00315, Migut.J01589, Migut.D00660, Migut.J00773, Migut.F01390,
Migut.H01441, Migut.D00080, Migut.B01010, Migut.F01257, Migut.J00179, Migut.H00932, Migut.D00300, Migut.H00563, Migut.I00878, Migut.C01286, Migut.A00578, Migut.D00766, Migut.F00568, Migut.H01968, Migut.M00790, Migut.L01779, Migut.D01477, Migut.M00479, Migut.N01520, Migut.G01048
